A KEGG organism pathway
Organism: Vibrio natriegens (Prokaryotes > Bacteria > other Gammaproteobacteria > Vibrio)
Derived from the reference map by orthology, which does not show that the pathway is active here.
Only part of this genome's gene assignments is listed here.

Reaction sequence 1
Step 1: Acetyl-[acyl-carrier protein] + Malonyl-[acyl-carrier protein] => Acetoacetyl-[acp]. Acetyl-[acyl-carrier protein] + Malonyl-[acyl-carrier protein] <=> Acetoacetyl-[acp] + CO2 + Acyl-carrier protein (R04355, EC 2.3.1.179, 2.3.1.41). Catalysed by 3-oxoacyl-[acyl-carrier-protein] synthase I: PN96_02865; 3-oxoacyl-[acyl-carrier-protein] synthase II: PN96_03515.
Step 2: Acetoacetyl-[acp] <=> (3R)-3-Hydroxybutanoyl-[acyl-carrier protein]. (3R)-3-Hydroxybutanoyl-[acyl-carrier protein] + NADP+ <=> Acetoacetyl-[acp] + NADPH + H+ (R04533, EC 1.1.1.100). Catalysed by 3-oxoacyl-[acyl-carrier protein] reductase: fabG (PN96_03505), PN96_17760, fabG (PN96_19080), PN96_20025, fabG (PN96_21435).
Step 3: (3R)-3-Hydroxybutanoyl-[acyl-carrier protein] <=> But-2-enoyl-[acyl-carrier protein]. (3R)-3-Hydroxybutanoyl-[acyl-carrier protein] <=> But-2-enoyl-[acyl-carrier protein] + H2O (R04428, EC 4.2.1.59). Catalysed by 3-hydroxyacyl-[acyl-carrier protein] dehydratase / trans-2-decenoyl-[acyl-carrier protein] isomerase: PN96_05640; 3-hydroxyacyl-[acyl-carrier-protein] dehydratase: PN96_02315.
Step 4: But-2-enoyl-[acyl-carrier protein] <=> Butyryl-[acp]. Butyryl-[acp] + NAD+ <=> But-2-enoyl-[acyl-carrier protein] + NADH + H+ (R04429, EC 1.3.1.9). Catalysed by enoyl-[acyl-carrier protein] reductase / trans-2-enoyl-CoA reductase (NAD+): PN96_07415, PN96_20660.
Step 5: Butyryl-[acp] + Malonyl-[acyl-carrier protein] => 3-Oxohexanoyl-[acp]. Butyryl-[acp] + Malonyl-[acyl-carrier protein] <=> 3-Oxohexanoyl-[acp] + CO2 + Acyl-carrier protein (R04952, EC 2.3.1.179, 2.3.1.41). Catalysed by 3-oxoacyl-[acyl-carrier-protein] synthase I: PN96_02865; 3-oxoacyl-[acyl-carrier-protein] synthase II: PN96_03515.
Step 6: 3-Oxohexanoyl-[acp] <=> (3R)-3-Hydroxyhexanoyl-[acyl-carrier protein]. (3R)-3-Hydroxyhexanoyl-[acyl-carrier protein] + NADP+ <=> 3-Oxohexanoyl-[acp] + NADPH + H+ (R04953, EC 1.1.1.100). Catalysed by 3-oxoacyl-[acyl-carrier protein] reductase: fabG, PN96_17760, PN96_20025.
Step 7: (3R)-3-Hydroxyhexanoyl-[acyl-carrier protein] <=> trans-Hex-2-enoyl-[acp]. (3R)-3-Hydroxyhexanoyl-[acyl-carrier protein] <=> trans-Hex-2-enoyl-[acp] + H2O (R04954, EC 4.2.1.59). Catalysed by 3-hydroxyacyl-[acyl-carrier protein] dehydratase / trans-2-decenoyl-[acyl-carrier protein] isomerase: PN96_05640; 3-hydroxyacyl-[acyl-carrier-protein] dehydratase: PN96_02315.
Step 8: trans-Hex-2-enoyl-[acp] <=> Hexanoyl-[acp]. Hexanoyl-[acp] + NAD+ <=> trans-Hex-2-enoyl-[acp] + NADH + H+ (R04955, EC 1.3.1.9). Catalysed by enoyl-[acyl-carrier protein] reductase / trans-2-enoyl-CoA reductase (NAD+): PN96_07415, PN96_20660.
Step 9: Hexanoyl-[acp] + Malonyl-[acyl-carrier protein] => 3-Oxooctanoyl-[acp]. Hexanoyl-[acp] + Malonyl-[acyl-carrier protein] <=> 3-Oxooctanoyl-[acp] + CO2 + Acyl-carrier protein (R04957, EC 2.3.1.179, 2.3.1.41). Catalysed by 3-oxoacyl-[acyl-carrier-protein] synthase I: PN96_02865; 3-oxoacyl-[acyl-carrier-protein] synthase II: PN96_03515.
Step 10: 3-Oxooctanoyl-[acp] <=> (3R)-3-Hydroxyoctanoyl-[acyl-carrier protein]. (3R)-3-Hydroxyoctanoyl-[acyl-carrier protein] + NADP+ <=> 3-Oxooctanoyl-[acp] + NADPH + H+ (R04536, EC 1.1.1.100). Catalysed by 3-oxoacyl-[acyl-carrier protein] reductase: fabG, PN96_17760, PN96_20025.
Step 11: (3R)-3-Hydroxyoctanoyl-[acyl-carrier protein] <=> trans-Oct-2-enoyl-[acp]. (3R)-3-Hydroxyoctanoyl-[acyl-carrier protein] <=> trans-Oct-2-enoyl-[acp] + H2O (R04537, EC 4.2.1.59). Catalysed by 3-hydroxyacyl-[acyl-carrier protein] dehydratase / trans-2-decenoyl-[acyl-carrier protein] isomerase: PN96_05640; 3-hydroxyacyl-[acyl-carrier-protein] dehydratase: PN96_02315.
Step 12: trans-Oct-2-enoyl-[acp] <=> Octanoyl-[acp]. Octanoyl-[acp] + NAD+ <=> trans-Oct-2-enoyl-[acp] + NADH + H+ (R04958, EC 1.3.1.9). Catalysed by enoyl-[acyl-carrier protein] reductase / trans-2-enoyl-CoA reductase (NAD+): PN96_07415, PN96_20660.
Step 13: Octanoyl-[acp] + Malonyl-[acyl-carrier protein] => 3-Oxodecanoyl-[acp]. Octanoyl-[acp] + Malonyl-[acyl-carrier protein] <=> 3-Oxodecanoyl-[acp] + CO2 + Acyl-carrier protein (R04960, EC 2.3.1.179, 2.3.1.41). Catalysed by 3-oxoacyl-[acyl-carrier-protein] synthase I: PN96_02865; 3-oxoacyl-[acyl-carrier-protein] synthase II: PN96_03515.
Step 14: 3-Oxodecanoyl-[acp] <=> (3R)-3-Hydroxydecanoyl-[acyl-carrier protein]. (3R)-3-Hydroxydecanoyl-[acyl-carrier protein] + NADP+ <=> 3-Oxodecanoyl-[acp] + NADPH (R04534, EC 1.1.1.100). Catalysed by 3-oxoacyl-[acyl-carrier protein] reductase: fabG, PN96_17760, PN96_20025.
Step 15: (3R)-3-Hydroxydecanoyl-[acyl-carrier protein] <=> trans-Dec-2-enoyl-[acp]. (3R)-3-Hydroxydecanoyl-[acyl-carrier protein] <=> trans-Dec-2-enoyl-[acp] + H2O (R04535, EC 4.2.1.59). Catalysed by 3-hydroxyacyl-[acyl-carrier protein] dehydratase / trans-2-decenoyl-[acyl-carrier protein] isomerase: PN96_05640; 3-hydroxyacyl-[acyl-carrier-protein] dehydratase: PN96_02315.
Step 16: trans-Dec-2-enoyl-[acp] <=> Decanoyl-[acp]. Decanoyl-[acp] + NAD+ <=> trans-Dec-2-enoyl-[acp] + NADH + H+ (R04961, EC 1.3.1.9). Catalysed by enoyl-[acyl-carrier protein] reductase / trans-2-enoyl-CoA reductase (NAD+): PN96_07415, PN96_20660.
Step 17: Decanoyl-[acp] + Malonyl-[acyl-carrier protein] => 3-Oxododecanoyl-[acp]. Decanoyl-[acp] + Malonyl-[acyl-carrier protein] <=> 3-Oxododecanoyl-[acp] + CO2 + Acyl-carrier protein (R04963, EC 2.3.1.179, 2.3.1.41). Catalysed by 3-oxoacyl-[acyl-carrier-protein] synthase I: PN96_02865; 3-oxoacyl-[acyl-carrier-protein] synthase II: PN96_03515.
Step 18: 3-Oxododecanoyl-[acp] <=> (3R)-3-Hydroxydodecanoyl-[acyl-carrier protein]. (3R)-3-Hydroxydodecanoyl-[acyl-carrier protein] + NADP+ <=> 3-Oxododecanoyl-[acp] + NADPH + H+ (R04964, EC 1.1.1.100). Catalysed by 3-oxoacyl-[acyl-carrier protein] reductase: fabG, PN96_17760, PN96_20025.
Step 19: (3R)-3-Hydroxydodecanoyl-[acyl-carrier protein] <=> trans-Dodec-2-enoyl-[acp]. (3R)-3-Hydroxydodecanoyl-[acyl-carrier protein] <=> trans-Dodec-2-enoyl-[acp] + H2O (R04965, EC 4.2.1.59). Catalysed by 3-hydroxyacyl-[acyl-carrier protein] dehydratase / trans-2-decenoyl-[acyl-carrier protein] isomerase: PN96_05640; 3-hydroxyacyl-[acyl-carrier-protein] dehydratase: PN96_02315.
Step 20: trans-Dodec-2-enoyl-[acp] <=> Dodecanoyl-[acyl-carrier protein]. Dodecanoyl-[acyl-carrier protein] + NAD+ <=> trans-Dodec-2-enoyl-[acp] + NADH + H+ (R04724, EC 1.3.1.9). Catalysed by enoyl-[acyl-carrier protein] reductase / trans-2-enoyl-CoA reductase (NAD+): PN96_07415, PN96_20660.
Step 21: Dodecanoyl-[acyl-carrier protein] + Malonyl-[acyl-carrier protein] => 3-Oxotetradecanoyl-[acp]. Dodecanoyl-[acyl-carrier protein] + Malonyl-[acyl-carrier protein] <=> 3-Oxotetradecanoyl-[acp] + CO2 + Acyl-carrier protein (R04726, EC 2.3.1.179, 2.3.1.41). Catalysed by 3-oxoacyl-[acyl-carrier-protein] synthase I: PN96_02865; 3-oxoacyl-[acyl-carrier-protein] synthase II: PN96_03515.
Step 22: 3-Oxotetradecanoyl-[acp] <=> (3R)-3-Hydroxytetradecanoyl-[acyl-carrier protein]. (3R)-3-Hydroxytetradecanoyl-[acyl-carrier protein] + NADP+ <=> 3-Oxotetradecanoyl-[acp] + NADPH + H+ (R04566, EC 1.1.1.100). Catalysed by 3-oxoacyl-[acyl-carrier protein] reductase: fabG, PN96_17760, PN96_20025.
Step 23: (3R)-3-Hydroxytetradecanoyl-[acyl-carrier protein] <=> trans-Tetradec-2-enoyl-[acp]. (3R)-3-Hydroxytetradecanoyl-[acyl-carrier protein] <=> trans-Tetradec-2-enoyl-[acp] + H2O (R04568, EC 4.2.1.59). Catalysed by 3-hydroxyacyl-[acyl-carrier protein] dehydratase / trans-2-decenoyl-[acyl-carrier protein] isomerase: PN96_05640; 3-hydroxyacyl-[acyl-carrier-protein] dehydratase: PN96_02315.
Step 24: trans-Tetradec-2-enoyl-[acp] <=> Tetradecanoyl-[acp]. Tetradecanoyl-[acp] + NAD+ <=> trans-Tetradec-2-enoyl-[acp] + NADH + H+ (R04966, EC 1.3.1.9). Catalysed by enoyl-[acyl-carrier protein] reductase / trans-2-enoyl-CoA reductase (NAD+): PN96_07415, PN96_20660.
Step 25: Tetradecanoyl-[acp] + Malonyl-[acyl-carrier protein] => 3-Oxohexadecanoyl-[acp]. Tetradecanoyl-[acp] + Malonyl-[acyl-carrier protein] <=> 3-Oxohexadecanoyl-[acp] + CO2 + Acyl-carrier protein (R04968, EC 2.3.1.179, 2.3.1.41). Catalysed by 3-oxoacyl-[acyl-carrier-protein] synthase I: PN96_02865; 3-oxoacyl-[acyl-carrier-protein] synthase II: PN96_03515.
Step 26: 3-Oxohexadecanoyl-[acp] <=> (3R)-3-Hydroxypalmitoyl-[acyl-carrier protein]. (3R)-3-Hydroxypalmitoyl-[acyl-carrier protein] + NADP+ <=> 3-Oxohexadecanoyl-[acp] + NADPH + H+ (R04543, EC 1.1.1.100). Catalysed by 3-oxoacyl-[acyl-carrier protein] reductase: fabG, PN96_17760, PN96_20025.
Step 27: (3R)-3-Hydroxypalmitoyl-[acyl-carrier protein] <=> trans-Hexadec-2-enoyl-[acp]. (3R)-3-Hydroxypalmitoyl-[acyl-carrier protein] <=> trans-Hexadec-2-enoyl-[acp] + H2O (R04544, EC 4.2.1.59). Catalysed by 3-hydroxyacyl-[acyl-carrier protein] dehydratase / trans-2-decenoyl-[acyl-carrier protein] isomerase: PN96_05640; 3-hydroxyacyl-[acyl-carrier-protein] dehydratase: PN96_02315.
Step 28: trans-Hexadec-2-enoyl-[acp] <=> Hexadecanoyl-[acp]. Hexadecanoyl-[acp] + NAD+ <=> trans-Hexadec-2-enoyl-[acp] + NADH + H+ (R04969, EC 1.3.1.9). Catalysed by enoyl-[acyl-carrier protein] reductase / trans-2-enoyl-CoA reductase (NAD+): PN96_07415, PN96_20660.

Reaction sequence 2 (genes listed for only part of it)
Step 1: Acetyl-CoA <=> Malonyl-CoA. ATP + Acetyl-CoA + HCO3- <=> ADP + Orthophosphate + Malonyl-CoA (R00742, EC 6.4.1.2). Catalysed by acetyl-CoA carboxylase, biotin carboxylase subunit: PN96_14195; acetyl-CoA carboxylase carboxyl transferase subunit alpha: PN96_02340; acetyl-CoA carboxylase carboxyl transferase subunit beta: PN96_02915.
Step 2: Malonyl-CoA => Malonyl-[acyl-carrier protein]. Malonyl-CoA + Acyl-carrier protein <=> CoA + Malonyl-[acyl-carrier protein] (R01626, EC 2.3.1.39). Catalysed by [acyl-carrier-protein] S-malonyltransferase: PN96_03500.
Step 3: From the substrate of step 1: Acetyl-CoA => Acetyl-[acyl-carrier protein]. Reaction R01624.
Step 4: Acetyl-[acyl-carrier protein] + Malonyl-[acyl-carrier protein] => Acetoacetyl-[acp]. Reaction R04355 (PN96_02865, PN96_03515), as in step 1 of reaction sequence 1.
  Alternative to steps 3-4: Acetyl-CoA + Malonyl-[acyl-carrier protein] => Acetoacetyl-[acp]. Acetyl-CoA + Malonyl-[acyl-carrier protein] <=> Acetoacetyl-[acp] + CoA + CO2 (R10707, EC 2.3.1.180). Catalysed by 3-oxoacyl-[acyl-carrier-protein] synthase III: PN96_03495, PN96_20380.

Further reactions
  Hexadecanoic acid => Palmitoyl-CoA. ATP + Hexadecanoic acid + CoA <=> AMP + Palmitoyl-CoA + Diphosphate (R01280, EC 6.2.1.3). Catalysed by long-chain-fatty-acid---CoA ligase: PN96_03895, PN96_09170, PN96_11570, PN96_18905.
  Acyl-[acyl-carrier protein] + Malonyl-[acyl-carrier protein] => 3-Oxoacyl-[acyl-carrier protein]. Acyl-[acyl-carrier protein] + Malonyl-[acyl-carrier protein] <=> 3-Oxoacyl-[acyl-carrier protein] + CO2 + Acyl-carrier protein (R02768, EC 2.3.1.179, 2.3.1.41). Catalysed by 3-oxoacyl-[acyl-carrier-protein] synthase I: PN96_02865; 3-oxoacyl-[acyl-carrier-protein] synthase II: PN96_03515.
  3-Oxoacyl-[acyl-carrier protein] <=> (3R)-3-Hydroxyacyl-[acyl-carrier protein]. (3R)-3-Hydroxyacyl-[acyl-carrier protein] + NADP+ <=> 3-Oxoacyl-[acyl-carrier protein] + NADPH + H+ (R02767, EC 1.1.1.100). Catalysed by 3-oxoacyl-[acyl-carrier protein] reductase: fabG, PN96_17760, PN96_20025.
  (3R)-3-Hydroxyacyl-[acyl-carrier protein] <=> trans-2,3-Dehydroacyl-[acyl-carrier protein]. (3R)-3-Hydroxyacyl-[acyl-carrier protein] <=> trans-2,3-Dehydroacyl-[acyl-carrier protein] + H2O (R10208, EC 4.2.1.59). Catalysed by 3-hydroxyacyl-[acyl-carrier protein] dehydratase / trans-2-decenoyl-[acyl-carrier protein] isomerase: PN96_05640; 3-hydroxyacyl-[acyl-carrier-protein] dehydratase: PN96_02315.
  trans-2,3-Dehydroacyl-[acyl-carrier protein] <=> Acyl-[acyl-carrier protein]. Acyl-[acyl-carrier protein] + NAD+ <=> trans-2,3-Dehydroacyl-[acyl-carrier protein] + NADH + H+ (R01403, EC 1.3.1.9). Catalysed by enoyl-[acyl-carrier protein] reductase / trans-2-enoyl-CoA reductase (NAD+): PN96_07415, PN96_20660.
  Hexadecanoyl-[acp] + Malonyl-[acyl-carrier protein] => 3-Oxostearoyl-[acp]. Hexadecanoyl-[acp] + Malonyl-[acyl-carrier protein] <=> 3-Oxostearoyl-[acp] + Acyl-carrier protein + CO2 (R07762, EC 2.3.1.179, 2.3.1.41). Catalysed by 3-oxoacyl-[acyl-carrier-protein] synthase I: PN96_02865; 3-oxoacyl-[acyl-carrier-protein] synthase II: PN96_03515.
  3-Oxostearoyl-[acp] <=> (3R)-3-Hydroxyoctadecanoyl-[acyl-carrier protein]. 3-Oxostearoyl-[acp] + NADPH + H+ <=> (3R)-3-Hydroxyoctadecanoyl-[acyl-carrier protein] + NADP+ (R07763, EC 1.1.1.100). Catalysed by 3-oxoacyl-[acyl-carrier protein] reductase: fabG, PN96_17760, PN96_20025.
  (3R)-3-Hydroxyoctadecanoyl-[acyl-carrier protein] <=> (2E)-Octadecenoyl-[acp]. (3R)-3-Hydroxyoctadecanoyl-[acyl-carrier protein] <=> (2E)-Octadecenoyl-[acp] + H2O (R07764, EC 2.3.1.-, 4.2.1.-). Catalysed by 3-hydroxyacyl-[acyl-carrier-protein] dehydratase: PN96_02315.
  trans-Dec-2-enoyl-[acp] <=> cis-Dec-3-enoyl-[acp] (R07639, EC 5.3.3.14). Catalysed by 3-hydroxyacyl-[acyl-carrier protein] dehydratase / trans-2-decenoyl-[acyl-carrier protein] isomerase: PN96_05640.
  Long-chain fatty acid => Long-chain acyl-CoA. ATP + Long-chain fatty acid + CoA <=> AMP + Diphosphate + Long-chain acyl-CoA (R00390, EC 6.2.1.3). Catalysed by long-chain-fatty-acid---CoA ligase: PN96_03895, PN96_09170, PN96_11570, PN96_18905.

Name of this pathway: Fatty acid biosynthesis - Vibrio natriegens
KEGG pathway vna00061
Class: Metabolism > Lipid metabolism

Modules complete in this genome
  beta-Oxidation, acyl-CoA synthesis (M00086)
  Fatty acid biosynthesis, elongation (M00083)
